Dimethylallyl diphosphate biosynthesis in Stutzerimonas stutzeri ATCC 17588 = LMG 11199

Class: Isoprenoid biosynthesis. Proteins placed by automatic annotation (unreviewed entries).

Sub-pathway: dimethylallyl diphosphate from (2E)-4-hydroxy-3-methylbutenyl diphosphate
Step 1 of 1: 4-hydroxy-3-methylbut-2-enyl diphosphate reductase (EC 1.17.7.4). Genes: lytB (PSTAB_0869, F8GZ78)
  dimethylallyl diphosphate + 2 oxidized [2Fe-2S]-[ferredoxin] + H2O = (2E)-4-hydroxy-3-methylbut-2-enyl diphosphate + 2 reduced [2Fe-2S]-[ferredoxin] + 2 H(+) [RHEA:24825]
  isopentenyl diphosphate + 2 oxidized [2Fe-2S]-[ferredoxin] + H2O = (2E)-4-hydroxy-3-methylbut-2-enyl diphosphate + 2 reduced [2Fe-2S]-[ferredoxin] + 2 H(+) [RHEA:24488]
